A KEGG organism pathway
Organism: Enterobacter pasteurii (Prokaryotes > Bacteria > Enterobacteria > Enterobacter)
The steps and any description are KEGG's general ones. This genome's genes are matched to them by orthology.

## Reaction sequence 1
1. Acetyl-CoA + Oxaloacetate <=> Citrate. Citrate + CoA <=> Acetyl-CoA + H2O + Oxaloacetate (R00351, EC 2.3.3.1). Catalysed by citrate synthase: HWQ17_06265.
2. Citrate <=> Isocitrate. Citrate <=> cis-Aconitate + H2O (R01325, EC 4.2.1.3). Catalysed by aconitate hydratase 2 / 2-methylisocitrate dehydratase: acnB (HWQ17_08755); aconitate hydratase A / 2-methylisocitrate dehydratase: acnA (HWQ17_00685). Then: Isocitrate <=> cis-Aconitate + H2O (R01900, EC 4.2.1.3). Catalysed by aconitate hydratase 2 / 2-methylisocitrate dehydratase: acnB; aconitate hydratase A / 2-methylisocitrate dehydratase: acnA. Alternatively: Citrate <=> Isocitrate (R01324, EC 4.2.1.3). Catalysed by aconitate hydratase 2 / 2-methylisocitrate dehydratase: acnB; aconitate hydratase A / 2-methylisocitrate dehydratase: acnA.
3. Isocitrate => 2-Oxoglutarate. Isocitrate + NADP+ <=> Oxalosuccinate + NADPH + H+ (R01899, EC 1.1.1.42). Catalysed by isocitrate dehydrogenase: icd (HWQ17_03990). Then: Oxalosuccinate <=> 2-Oxoglutarate + CO2 (R00268, EC 1.1.1.42). Catalysed by isocitrate dehydrogenase: icd. Alternatively: Isocitrate + NADP+ <=> 2-Oxoglutarate + CO2 + NADPH + H+ (R00267, EC 1.1.1.42). Catalysed by isocitrate dehydrogenase: icd.
4. 2-Oxoglutarate + Enzyme N6-(lipoyl)lysine => [Dihydrolipoyllysine-residue succinyltransferase] S-succinyldihydrolipoyllysine. 2-Oxoglutarate + Thiamin diphosphate <=> 3-Carboxy-1-hydroxypropyl-ThPP + CO2 (R00621, EC 1.2.4.2). Catalysed by 2-oxoglutarate dehydrogenase E1 component: sucA (HWQ17_06240). Then: 3-Carboxy-1-hydroxypropyl-ThPP + Enzyme N6-(lipoyl)lysine <=> [Dihydrolipoyllysine-residue succinyltransferase] S-succinyldihydrolipoyllysine + Thiamin diphosphate (R03316, EC 1.2.4.2). Catalysed by 2-oxoglutarate dehydrogenase E1 component: sucA. Alternatively: 2-Oxoglutarate + Enzyme N6-(lipoyl)lysine <=> [Dihydrolipoyllysine-residue succinyltransferase] S-succinyldihydrolipoyllysine + CO2 (R01700, EC 1.2.4.2). Catalysed by 2-oxoglutarate dehydrogenase E1 component: sucA.
5. [Dihydrolipoyllysine-residue succinyltransferase] S-succinyldihydrolipoyllysine <=> Succinyl-CoA + Enzyme N6-(dihydrolipoyl)lysine. Succinyl-CoA + Enzyme N6-(dihydrolipoyl)lysine <=> CoA + [Dihydrolipoyllysine-residue succinyltransferase] S-succinyldihydrolipoyllysine (R02570, EC 2.3.1.61). Catalysed by 2-oxoglutarate dehydrogenase E2 component (dihydrolipoamide succinyltransferase): odhB (HWQ17_06235).
6. Enzyme N6-(dihydrolipoyl)lysine <=> Enzyme N6-(lipoyl)lysine. Enzyme N6-(dihydrolipoyl)lysine + NAD+ <=> Enzyme N6-(lipoyl)lysine + NADH + H+ (R07618, EC 1.8.1.4). Catalysed by dihydrolipoyl dehydrogenase: lpdA (HWQ17_08770).
7. Succinyl-CoA <=> Succinate. ATP + Succinate + CoA <=> ADP + Orthophosphate + Succinyl-CoA (R00405, EC 6.2.1.5). Catalysed by succinyl-CoA synthetase alpha subunit: sucD (HWQ17_06225); succinyl-CoA synthetase beta subunit: sucC (HWQ17_06230).
8. Succinate <=> Fumarate. Quinone + Succinate <=> Hydroquinone + Fumarate (R02164, EC 1.3.5.1). Catalysed by succinate dehydrogenase flavoprotein subunit: sdhA (HWQ17_06250); succinate dehydrogenase iron-sulfur subunit: sdhB (HWQ17_06245); succinate dehydrogenase cytochrome b subunit: sdhC (HWQ17_06260); succinate dehydrogenase membrane anchor subunit: sdhD (HWQ17_06255); succinate dehydrogenase flavoprotein subunit: frdA (HWQ17_10515); succinate dehydrogenase iron-sulfur subunit: frdB (HWQ17_10520); succinate dehydrogenase subunit C: frdC (HWQ17_10525); succinate dehydrogenase subunit D: frdD (HWQ17_10530).
9. Fumarate <=> (S)-Malate. (S)-Malate <=> Fumarate + H2O (R01082, EC 4.2.1.2). Catalysed by fumarate hydratase D: fumD (HWQ17_03305); fumarate hydratase, class I: HWQ17_02985, HWQ17_21600; fumarate hydratase, class II: fumC (HWQ17_02980).
10. (S)-Malate => Oxaloacetate. (S)-Malate + NAD+ <=> Oxaloacetate + NADH + H+ (R00342, EC 1.1.1.37). Catalysed by malate dehydrogenase: mdh (HWQ17_15830). Alternatively: (S)-Malate + Quinone <=> Oxaloacetate + Hydroquinone (R00361, EC 1.1.5.4). Catalysed by malate dehydrogenase (quinone): mqo (HWQ17_20640).

## Reaction sequence 2
1. Pyruvate + Thiamin diphosphate => 2-(alpha-Hydroxyethyl)thiamine diphosphate. Pyruvate + Thiamin diphosphate <=> 2-(alpha-Hydroxyethyl)thiamine diphosphate + CO2 (R00014, EC 1.2.4.1). Catalysed by pyruvate dehydrogenase E1 component: aceE (HWQ17_08780).
2. 2-(alpha-Hydroxyethyl)thiamine diphosphate + Enzyme N6-(lipoyl)lysine <=> [Dihydrolipoyllysine-residue acetyltransferase] S-acetyldihydrolipoyllysine + Thiamin diphosphate (R03270, EC 1.2.4.1). Catalysed by pyruvate dehydrogenase E1 component: aceE.
3. [Dihydrolipoyllysine-residue acetyltransferase] S-acetyldihydrolipoyllysine <=> Acetyl-CoA + Enzyme N6-(dihydrolipoyl)lysine. Acetyl-CoA + Enzyme N6-(dihydrolipoyl)lysine <=> CoA + [Dihydrolipoyllysine-residue acetyltransferase] S-acetyldihydrolipoyllysine (R02569, EC 2.3.1.12). Catalysed by pyruvate dehydrogenase E2 component (dihydrolipoyllysine-residue acetyltransferase): aceF (HWQ17_08775).
- Alternative to steps 1-3: Pyruvate => Acetyl-CoA. Pyruvate + CoA + NAD+ <=> Acetyl-CoA + CO2 + NADH + H+ (R00209, EC 1.2.1.104). Catalysed by pyruvate dehydrogenase E1 component: aceE; dihydrolipoyl dehydrogenase: lpdA; pyruvate dehydrogenase E2 component (dihydrolipoyllysine-residue acetyltransferase): aceF. Alternatively: 2 Reduced ferredoxin + Acetyl-CoA + CO2 + 2 H+ <=> 2 Oxidized ferredoxin + Pyruvate + CoA (R01196, EC 1.2.7.1). Catalysed by pyruvate-ferredoxin/flavodoxin oxidoreductase: nifJ (HWQ17_01190). Alternatively: Pyruvate + CoA + Oxidized flavodoxin <=> Acetyl-CoA + CO2 + Reduced flavodoxin (R10866, EC 1.2.8.1). Catalysed by pyruvate-ferredoxin/flavodoxin oxidoreductase: nifJ.
4. Enzyme N6-(dihydrolipoyl)lysine <=> Enzyme N6-(lipoyl)lysine. Reaction R07618 (lpdA), as in step 6 of reaction sequence 1.

## Further reactions
- Oxaloacetate => Phosphoenolpyruvate. ATP + Oxaloacetate <=> ADP + Phosphoenolpyruvate + CO2 (R00341, EC 4.1.1.49). Catalysed by phosphoenolpyruvate carboxykinase (ATP): pckA (HWQ17_15020).

## Compounds on the reference map, across all species
Pyruvate; Acetyl-CoA; 2-Oxoglutarate; Oxaloacetate; Succinate; Thiamin diphosphate; Phosphoenolpyruvate; Succinyl-CoA; Fumarate; (S)-Malate; Citrate; Isocitrate; cis-Aconitate; 2-(alpha-Hydroxyethyl)thiamine diphosphate; Oxalosuccinate; 3-Carboxy-1-hydroxypropyl-ThPP; Enzyme N6-(lipoyl)lysine; Enzyme N6-(dihydrolipoyl)lysine; [Dihydrolipoyllysine-residue succinyltransferase] S-succinyldihydrolipoyllysine; [Dihydrolipoyllysine-residue acetyltransferase] S-acetyldihydrolipoyllysine

Name of this pathway: Citrate cycle (TCA cycle) - Enterobacter pasteurii
KEGG pathway ept00020
Class: Metabolism > Carbohydrate metabolism

The citrate cycle (TCA cycle, Krebs cycle) is an important aerobic pathway for the final steps of the oxidation of carbohydrates and fatty acids. The cycle starts with acetyl-CoA, the activated form of acetate, derived from glycolysis and pyruvate oxidation for carbohydrates and from beta oxidation of fatty acids. The two-carbon acetyl group in acetyl-CoA is transferred to the four-carbon compound of oxaloacetate to form the six-carbon compound of citrate. In a series of reactions two carbons in citrate are oxidized to CO2 and the reaction pathway supplies NADH for use in the oxidative phosphorylation and other metabolic processes. The pathway also supplies important precursor metabolites including 2-oxoglutarate. At the end of the cycle the remaining four-carbon part is transformed back to oxaloacetate. According to the genome sequence data, many organisms seem to lack genes for the full cycle, but contain genes for specific segments.

## Modules complete in this genome
- Citrate cycle, first carbon oxidation, oxaloacetate => 2-oxoglutarate (M00010)
- Citrate cycle, second carbon oxidation, 2-oxoglutarate => oxaloacetate (M00011)
- Gluconeogenesis, oxaloacetate => fructose-6P (M00003)
- Citrate cycle (TCA cycle, Krebs cycle) (M00009)
- Pyruvate oxidation, pyruvate => acetyl-CoA (M00307)

## Related pathways
- Glycolysis / Gluconeogenesis; Ascorbate and aldarate metabolism; Fatty acid biosynthesis; Fatty acid degradation; Oxidative phosphorylation; Arginine biosynthesis; Alanine, aspartate and glutamate metabolism; Valine, leucine and isoleucine degradation; Tyrosine metabolism; D-Amino acid metabolism; Glyoxylate and dicarboxylate metabolism
